Organism: Frigoriflavimonas asaccharolytica. Proteins placed by automatic annotation (unreviewed entries).

Sub-pathway: 3-deoxy-D-manno-octulosonate from D-ribulose 5-phosphate
Step 2 of 3: 3-deoxy-8-phosphooctulonate synthase (EC 2.5.1.55). Genes: HNQ03_001929 (A0A8J8G7C9)
  D-arabinose 5-phosphate + phosphoenolpyruvate + H2O = 3-deoxy-alpha-D-manno-2-octulosonate-8-phosphate + phosphate [RHEA:14053]

Pathway: 3-deoxy-D-manno-octulosonate biosynthesis (carbohydrate biosynthesis) in Frigoriflavimonas asaccharolytica.
